Organism: Woeseia oceani XK5, genome GCF_001677435.1 (Gammaproteobacteria); 6 of 12 orthologous groups of one pathway present.

- RlmE, 23S rRNA U2552 (ribose-2'-O)-methylase RlmE/FtsJ (COG0293; EC 2.1.1.166): BA177_RS10160 (WP_068615935.1, 207 aa)
  uridine(2552) in 23S rRNA + S-adenosyl-L-methionine = 2'-O-methyluridine(2552) in 23S rRNA + S-adenosyl-L-homocysteine + H(+)
- RlmH, 23S rRNA pseudoU1915 N3-methylase RlmH (COG1576; EC 2.1.1.177): BA177_RS12960 (WP_068616852.1, 156 aa)
  pseudouridine(1915) in 23S rRNA + S-adenosyl-L-methionine = N(3)-methylpseudouridine(1915) in 23S rRNA + S-adenosyl-L-homocysteine + H(+)
- RlmJ, 23S rRNA A2030 N6-methylase RlmJ (COG2961; EC 2.1.1.266): BA177_RS16365 (WP_068617980.1, 280 aa)
  adenosine(2030) in 23S rRNA + S-adenosyl-L-methionine = N(6)-methyladenosine(2030) in 23S rRNA + S-adenosyl-L-homocysteine + H(+)
- RlmN, 23S rRNA A2503 and tRNA A37 adenine C2-methylase RlmN (COG0820; EC 2.1.1.192): BA177_RS05965 (WP_068614145.1, 368 aa)
  (1) adenosine(2503) in 23S rRNA + 2 reduced [2Fe-2S]-[ferredoxin] + 2 S-adenosyl-L-methionine = 2-methyladenosine(2503) in 23S rRNA + 5'-deoxyadenosine + L-methionine + 2 oxidized [2Fe-2S]-[ferredoxin] + S-adenosyl-L-homocysteine. (2) adenosine(37) in tRNA + 2 reduced [2Fe-2S]-[ferredoxin] + 2 S-adenosyl-L-methionine = 2-methyladenosine(37) in tRNA + 5'-deoxyadenosine + L-methionine + 2 oxidized [2Fe-2S]-[ferredoxin] + S-adenosyl-L-homocysteine
- RluA, 23S rRNA- or tRNA-specific pseudouridine synthase RluA (COG0564; EC 5.4.99.28;EC 5.4.99.29): BA177_RS07945 (WP_068615161.1, 340 aa), BA177_RS12430 (WP_156762951.1, 280 aa), BA177_RS14030 (WP_068617211.1, 320 aa)
  uridine(32) in tRNA = pseudouridine(32) in tRNA; uridine(746) in 23S rRNA = pseudouridine(746) in 23S rRNA
- YhaM, 23S rRNA maturation 3'-5' exoribonuclease YhaM (COG3481): BA177_RS01315 (WP_068612055.1, 523 aa)
Not found in this genome: RlmF (COG3129), RlmK (COG1092), RlmL (COG0116), RlmM (COG2933), RlhA (COG0826), MrnC (COG1939)

Pathway or system: 23S rRNA modification.
